Menaquinone biosynthesis in Tamlana carrageenivorans UJ94

Genome GCF_002893765.1 (Bacteroidota); 7 of 12 orthologous groups present.

- MenF, Isochorismate synthase (COG1169; EC 5.4.4.2): C1A40_RS16875 (WP_102996916.1, 371 aa)
  chorismate = isochorismate
- MenD, 2-succinyl-5-enolpyruvyl-6-hydroxy-3-cyclohexene-1-carboxylate synthase (COG1165; EC 2.2.1.9): C1A40_RS16870 (WP_102996915.1, 601 aa)
  isochorismate + 2-oxoglutarate + H(+) = 5-enolpyruvoyl-6-hydroxy-2-succinyl-cyclohex-3-ene-1-carboxylate + CO2
- MenH, 2-succinyl-6-hydroxy-2,4-cyclohexadiene-1-carboxylate synthase (COG0596; EC 4.2.99.20): C1A40_RS03560 (WP_102994705.1, 275 aa), C1A40_RS04775 (WP_102994897.1, 253 aa), C1A40_RS08905 (WP_102995591.1, 258 aa), C1A40_RS10935 (WP_102995919.1, 254 aa), C1A40_RS11245 (WP_241910390.1, 247 aa)
  5-enolpyruvoyl-6-hydroxy-2-succinyl-cyclohex-3-ene-1-carboxylate = (1R,6R)-6-hydroxy-2-succinyl-cyclohexa-2,4-diene-1-carboxylate + pyruvate
- MenE/FadK, O-succinylbenzoic acid-CoA ligase (COG0318; EC 6.2.1.26): C1A40_RS14795 (WP_102996567.1, 356 aa)
  2-succinylbenzoate + ATP + CoA = 2-succinylbenzoyl-CoA + AMP + diphosphate
- MenB, 1,4-dihydroxy-2-naphthoyl-CoA synthase (COG0447; EC 4.1.3.36): C1A40_RS14765 (WP_102996561.1, 279 aa)
  2-succinylbenzoyl-CoA + H(+) = 1,4-dihydroxy-2-naphthoyl-CoA + H2O
- FadM, 1,4-dihydroxy-2-naphthoyl-CoA hydrolase (COG0824; EC 3.1.2.28): C1A40_RS11190 (WP_102995963.1, 148 aa), C1A40_RS18045 (WP_102997266.1, 134 aa)
  1,4-dihydroxy-2-naphthoyl-CoA + H2O = 1,4-dihydroxy-2-naphthoate + CoA + H(+)
- MenA, 1,4-dihydroxy-2-naphthoate polyprenyltransferase (COG1575; EC 2.5.1.74): C1A40_RS14770 (WP_102996562.1, 300 aa)
  an all-trans-polyprenyl diphosphate + 1,4-dihydroxy-2-naphthoate + H(+) = a 2-demethylmenaquinol + CO2 + diphosphate
Not found in this genome: MenC (COG1441), MqnA (COG1427), Add (COG1816), MtnN (COG0775), MqnD (COG2107)
